S-adenosylmethioninamine biosynthesis in Rhodothermus profundi

Class: Amine and polyamine biosynthesis. Proteins placed by automatic annotation (unreviewed entries).

Sub-pathway: S-adenosylmethioninamine from S-adenosyl-L-methionine
Step 1 of 1: adenosylmethionine decarboxylase (EC 4.1.1.50). Genes: speH (SAMN04488087_1841, A0A1M6USC6)
  S-adenosyl-L-methionine + H(+) = S-adenosyl 3-(methylsulfanyl)propylamine + CO2 [RHEA:15981]
